Streptomycin biosynthesis - Thermotoga maritima MSB8
KEGG pathway tmw00521
Organism: Thermotoga maritima MSB8 (Prokaryotes > Bacteria > Thermotogota > Thermotoga)
The steps and any description are KEGG's general ones. This genome's genes are matched to them by orthology.
Class: Metabolism > Biosynthesis of other secondary metabolites

Streptomycin is an aminocyclitol-aminoglycoside antibiotic produced by Streptomyces griseus. Streptomycin consists of aminocyclitol (streptidine), 6-deoxyhexose (streptose), and N-methyl-L-glucosamine moieties, which are formed by independent biosynthetic pathways. All of the moieties are derived from D-glucose. The streptidine moiety is synthesized via myo-inositol, which is then oxidized at C-1 and transaminated to give scyllo-inosamine. After phosphorylation, the compound is transamidinated by arginine. The same procedure is repeated at the C-3 position. The streptose moiety is made from D-glucose via a dTDP-glucose pathway. The exact biosynthetic route for the N-methyl-L-glucosamine moiety is unknown, though the biosynthetic gene cluster have been proposed.

## Reactions
  D-Glucose 1-phosphate => dTDP-glucose. dTTP + D-Glucose 1-phosphate <=> Diphosphate + dTDP-glucose (R02328, EC 2.7.7.24). Catalysed by glucose-1-phosphate thymidylyltransferase: THMA_0884.
  D-Glucose 6-phosphate <=> 1D-myo-Inositol 3-phosphate (R07324, EC 5.5.1.4). Catalysed by myo-inositol-1-phosphate synthase: THMA_1450.
  1D-myo-Inositol 3-phosphate => myo-Inositol. 1D-myo-Inositol 3-phosphate + H2O <=> myo-Inositol + Orthophosphate (R01187, EC 3.1.3.25). Catalysed by myo-inositol-1(or 4)-monophosphatase: THMA_1444.
  myo-Inositol => 2,4,6/3,5-Pentahydroxycyclohexanone. myo-Inositol + NAD+ <=> 2,4,6/3,5-Pentahydroxycyclohexanone + NADH + H+ (R01183, EC 1.1.1.18). Catalysed by myo-inositol 2-dehydrogenase / D-chiro-inositol 1-dehydrogenase: THMA_0420.
  D-Glucose => D-Glucose 6-phosphate. ATP + D-Glucose <=> ADP + D-Glucose 6-phosphate (R00299, EC 2.7.1.2). Catalysed by glucokinase: THMA_1501.

## Compounds on the reference map, across all species
D-Glucose; D-Glucose 6-phosphate; D-Glucose 1-phosphate; myo-Inositol; Streptomycin; dTDP-4-dehydro-beta-L-rhamnose; 2,4,6/3,5-Pentahydroxycyclohexanone; dTDP-glucose; Streptidine 6-phosphate; Streptomycin 6-phosphate; 1-Amino-1-deoxy-scyllo-inositol; Dihydrostreptomycin 6-phosphate; 1-Amino-1-deoxy-scyllo-inositol 4-phosphate; 1-Guanidino-1-deoxy-scyllo-inositol 4-phosphate; 1D-1-Guanidino-3-amino-1,3-dideoxy-scyllo-inositol; dTDP-L-rhamnose; dTDP-L-dihydrostreptose; 1D-myo-Inositol 3-phosphate; 1-Guanidino-1-deoxy-scyllo-inositol; 1D-1-Guanidino-1-deoxy-3-dehydro-scyllo-inositol; O-(1->4)-alpha-L-Dihydrostreptosyl-streptidine 6-phosphate; NDP-N-methyl-L-glucosamine; N1-Amidinostreptamine 6-phosphate; dTDP-4-oxo-6-deoxy-D-glucose
